MapMan bin: Protein biosynthesis > translation initiation > Pre-Initiation Complex (PIC) module > eIF2 Met-tRNA binding factor activity > eIF2B GDP recycling complex > component eIF2B-delta
Species: Spirodela polyrhiza
Database: MapMan bin assignment (MapMan store resource 545)
Identifier: 17.3.1.2.4.4
Parent bin: Protein biosynthesis > translation initiation > Pre-Initiation Complex (PIC) module > eIF2 Met-tRNA binding factor activity > eIF2B GDP recycling complex

Genes assigned to this bin (1):
- spipo8g0059200
